A KEGG organism pathway
Organism: Molossus molossus (Pallas's mastiff bat) (Eukaryotes > Animals > Mammals > Chiroptera)
Derived from the reference map by orthology, which does not show that the pathway is active here.

Interactions and regulation (reference wiring, genes placed by orthology):
  [Protein]-N(epsilon)-(carboxymethyl)lysine/[Protein]-N(epsilon)-(carboxyethyl)lysine/[Protein]-pyrraline activates OLR1 and AGER.
  AGER indirectly activates Hydrogen peroxide/Superoxide.
  AGER indirectly activates the complex of RAC1 + NOX1/CYBB + 118638681 [CYBA] + NCF1 + NCF2 + NCF4.
  The complex of RAC1 + NOX1/CYBB + 118638681 [CYBA] + NCF1 + NCF2 + NCF4 activates Hydrogen peroxide/Superoxide.
  Hydrogen peroxide/Superoxide indirectly activates SRC.
  SRC activates RAC1, CDC42/118638912 [CDC42] and HRAS/KRAS/NRAS.
  SRC indirectly activates JAK2.
  JAK2 activates STAT3 by phosphorylation.
  HRAS/KRAS/NRAS activates MAPK1/MAPK3 and MAPK12 group (MAPK12, MAPK11, MAPK13, MAPK14).
  MAPK12 group indirectly activates NFKB1/RELA.
  NFKB1/RELA represses expression of NOS3 and BCL2.
  NFKB1/RELA activates 118637866 [SELE], 118636936 [SELP], ICAM1, VCAM1, 118634634 [CCL2], CXCL8/118626319 [IL8]/118636257 [IL8], MMP1/MMP9/118628226 [MMP3], FAS, IL1B, IL6 and TNF.
  MAPK1/MAPK3 indirectly activates NFKB1/RELA.
  CDC42/118638912 [CDC42] activates MAP2K4/MAP2K7 and MAP2K3/MAP2K6.
  MAP2K3/MAP2K6 activates MAPK12 group by phosphorylation.
  MAP2K4/MAP2K7 activates MAPK10/MAPK9/MAPK8 by phosphorylation.
  MAPK10/MAPK9/MAPK8 activates FOS/JUN by phosphorylation.
  FOS/JUN induces expression of 118634634 [CCL2], ICAM1 and CXCL8/118626319 [IL8]/118636257 [IL8].
  RAC1 activates MAP2K4/MAP2K7 and MAP2K3/MAP2K6.
  OLR1 activates ROCK2.
  OLR1 binds ARHGEF1.
  OLR1 indirectly activates MAPK10/MAPK9/MAPK8, PRKCA and the complex of RAC1 + NOX1/CYBB + 118638681 [CYBA] + NCF1 + NCF2 + NCF4.
  ARHGEF1 activates MMP1 and RHOA.
  MMP1 activates RHOA.
  RHOA activates ROCK2.
  ROCK2 inhibits NOS3 by phosphorylation.
  PRKCA indirectly activates POU2F3/POU2F1/POU2F2.
  POU2F3/POU2F1/POU2F2 induces expression of OLR1, CD40 and CD40LG.
  POU2F3/POU2F1/POU2F2 represses expression of 118643668 [CYP1A1]/118627182 [CYP2J].
  MAPK10/MAPK9/MAPK8 indirectly inhibits SOD2.
  PIK3CB group (PIK3CB, PIK3CD, PIK3CA, PIK3R1, PIK3R2, 118626685 [PIK3R1_2_3]) activates Phosphatidylinositol-3,4,5-trisphosphate.
  Phosphatidylinositol-3,4,5-trisphosphate activates AKT3 group (AKT3, AKT1, AKT2, 118619617 [AKT]).
  AKT3 group activates BCL2L1 and BCL2.
  AKT3 group activates NOS3 by phosphorylation.
  AKT3 group inhibits BAX and BAD by phosphorylation.
  HSPD1 group (HSPD1, HSPA8, HSPA1B, HSPA1A, HSPA2, HSPA4, HSP90AB1, HSP90AA1, HSP90B1, 118617421 [groEL], 118621630 [groEL], 118621339 [HSPA1_6_8], 118627838 [HSP90A], 118634876 [HSP90A], 118635330 [HSP90A], 118637778 [HSP90A]) activates TLR2.
  TLR2 activates the complex of MYD88 + TIRAP.
  NCF1 indirectly activates Hydrogen peroxide/Superoxide.
  LBP/118618911 [LBP] binds CD14.
  CD14 activates TLR4.
  TLR4 activates the complex of MYD88 + TIRAP and TICAM2.
  TICAM2 activates TICAM1.
  TICAM1 activates the complex of TRAF3 + MIB1/MIB2.
  The complex of TRAF3 + MIB1/MIB2 activates TANK.
  TANK activates the complex of TBK1 + IKBKE.
  The complex of TBK1 + IKBKE activates IRF7 and IRF3 by phosphorylation.
  IRF7 induces expression of IFNB1/118629333 [IFNA]/118629850 [IFNA].
  IRF3 induces expression of IFNB1/118629333 [IFNA]/118629850 [IFNA].
  LY96 binds TLR4.
  MYD88 activates the complex of IRAK1 + TRAF6 + IRAK4.
  TRAF6 activates the complex of MAP3K7 + TAB1 + TAB2.
  MAP3K7 activates CHUK/IKBKB/IKBKG, MAP2K3/MAP2K6 and MAP2K4/MAP2K7 by phosphorylation.
  CHUK/IKBKB/IKBKG phosphorylates NFKBIA.
  NFKB1/RELA induces expression of 118637866 [SELE], 118636936 [SELP], ICAM1, VCAM1, 118634634 [CCL2], CXCL8/118626319 [IL8]/118636257 [IL8], MMP1/MMP9/118628226 [MMP3], FAS, IL1B, IL6 and TNF.
  CD36 binds LYN.
  LYN activates PTK2 and VAV2/VAV1/VAV3.
  VAV2/VAV1/VAV3 activates RAC1.
  RAC1 activates the complex of NOX1/CYBB + 118638681 [CYBA] + NCF1 + NCF2 + NCF4.
  The complex of PPARG + RXRA/RXRB/RXRG induces expression of CD36 and PPARG.
  TLR2/TLR4/TLR6 activates the complex of MYD88 + TIRAP.
  TLR2/TLR4/TLR6 indirectly activates MAPK1/MAPK3.
  MAPK1/MAPK3 indirectly activates RAP1A/RAP1B.
  RAP1A/RAP1B activates RAC1.
  OLR1 indirectly activates the complex of NOX1/CYBB + 118638681 [CYBA] + NCF1 + NCF2 + NCF4.
  118638681 [CYBA] activates Hydrogen peroxide/Superoxide.
  Hydrogen peroxide/Superoxide indirectly activates NFKB1/RELA.
  NFKB1/RELA induces expression of CCL5, 118634314 [CCL3]/118634427 [CCL3], 118626364 [CXCL1_2_3]/118643206 [CXCL1_2_3]/118643274 [CXCL1_2_3], IL12A/IL12B, IL18 and OLR1.
  MYD88 activates the complex of IRAK1 + TRAF6 + IRAK4.
  Calcium cation activates CAMK2B group (CAMK2B, CAMK2A, CAMK2D, CAMK2G).
  CAMK2B group indirectly activates Hydrogen peroxide.
  TRAF6 activates the complex of MAP3K7 + TAB1 + TAB2.
  The complex of MAP3K7 + TAB1 + TAB2 activates CHUK/IKBKB/IKBKG by phosphorylation.
  NFKBIA dissociates from NFKB1/RELA.
  HSPA5 inhibits ATF6, EIF2AK3 and ERN1.
  ERN1 activates TRAF2.
  TRAF2 activates MAP3K7, MAP3K5 and XBP1.
  MAP3K5 activates MAPK10/MAPK9/MAPK8 by phosphorylation.
  MAP3K7 indirectly activates NFKB1/RELA.
  EIF2AK3 activates EIF2S1.
  EIF2S1 activates ATF4.
  ATF4 induces expression of DDIT3.
  DDIT3 induces expression of ERO1A.
  ERO1A indirectly activates ITPR1.
  118642512 [PYCARD] binds 118627674 [CASP1].
  118627674 [CASP1] activates 118627674 [CASP1].
  118627674 [CASP1] activates IL1B and IL18.
  TNFSF10 activates 118643808 [TNFRSF10A_B].
  118643808 [TNFRSF10A_B] indirectly activates CASP8.
  CASP8 activates BID, CASP6, CASP3 and CASP7.
  VLDLR activates PIK3CB group.
  Phosphatidylinositol-3,4,5-trisphosphate activates PDPK1 and PLCB1 group (PLCB1, PLCB4, PLCB3, PLCB2, PLCG1).
  PLCB1 group activates D-myo-Inositol 1,4,5-trisphosphate.
  PDPK1 activates AKT3 group.
  AKT3 group inhibits GSK3B by phosphorylation.
  GSK3B inhibits NFATC1/NFATC2/NFATC3 by phosphorylation.
  Calcium cation binds CALML4 group (CALML4, CALM1, CALML6, CALM2, CALM3, 118640095 [CALM], 118619605 [CALM], 118627560 [CALM], 118628169 [CALM], 118636313 [CALM], 118631897 [CALM]).
  CALML4 group activates PPP3CA group (PPP3CA, PPP3CC, PPP3CB, PPP3R1).
  PPP3CA group activates NFATC1/NFATC2/NFATC3 by dephosphorylation.
  TNF activates TNFRSF1A.
  TNFRSF1A indirectly activates CASP8.
  FASLG activates FAS.
  FAS indirectly activates CASP8.
  OLR1 indirectly inhibits BCL2.
  OLR1 indirectly induces expression of BAX.
  BCL2 inhibits BAX.
  118620489 [CYC]/118638529 [CYC]/118615920 [CYC] activates CASP9.
  118620489 [CYC]/118638529 [CYC]/118615920 [CYC] binds APAF1.
  CASP9 activates CASP6, CASP3 and CASP7.

Genes:
  APOB (118631001): apolipoprotein B-100 [K14462]
  APOA4 (118627591): apolipoprotein A-IV [K08760]
  APOA1 (118627592): apolipoprotein A-I [K08757]
  LDLR (118615655): low-density lipoprotein receptor [K12473]
  OLR1 (118624207): oxidized low-density lipoprotein receptor 1 isoform X1 [K08763]
  ARHGEF1 (118638816): rho guanine nucleotide exchange factor 1 isoform X1 [K12330]
  MMP1 (118627979): interstitial collagenase [K01388; EC 3.4.24.7]
  RHOA (118632939): transforming protein RhoA [K04513]
  ROCK2 (118630612): rho-associated protein kinase 2 isoform X1 [K17388; EC 2.7.11.39]
  NOS3 (118620067): nitric oxide synthase, endothelial isoform X1 [K13242; EC 1.14.13.39]
  PIK3CB (118632927): phosphatidylinositol 4,5-bisphosphate 3-kinase catalytic subunit beta isoform isoform X1 [K00922; EC 2.7.1.153]
  PIK3CD (118626944): phosphatidylinositol 4,5-bisphosphate 3-kinase catalytic subunit delta isoform isoform X1 [K00922; EC 2.7.1.153]
  PIK3CA (118617106): phosphatidylinositol 4,5-bisphosphate 3-kinase catalytic subunit alpha isoform isoform X1 [K00922; EC 2.7.1.153]
  118626685: phosphatidylinositol 3-kinase regulatory subunit gamma isoform X1 [K02649]
  PIK3R1 (118642883): phosphatidylinositol 3-kinase regulatory subunit alpha isoform X1 [K02649]
  PIK3R2 (118616460): phosphatidylinositol 3-kinase regulatory subunit beta [K02649]
  AKT3 (118640620): RAC-gamma serine/threonine-protein kinase isoform X1 [K04456; EC 2.7.11.1]
  118619617: LOW QUALITY PROTEIN: RAC-alpha serine/threonine-protein kinase-like [K04456; EC 2.7.11.1]
  AKT1 (118630299): RAC-alpha serine/threonine-protein kinase [K04456; EC 2.7.11.1]
  AKT2 (118638405): RAC-beta serine/threonine-protein kinase isoform X1 [K04456; EC 2.7.11.1]
  BAX (118638701): apoptosis regulator BAX [K02159]
  BAD (118627989): bcl2-associated agonist of cell death [K02158]
  BCL2L1 (118618234): bcl-2-like protein 1 [K04570]
  BCL2 (118619009): apoptosis regulator Bcl-2 isoform X1 [K02161]
  MAPK10 (118642157): mitogen-activated protein kinase 10 isoform X1 [K04440; EC 2.7.11.24]
  MAPK9 (118615122): mitogen-activated protein kinase 9 isoform X1 [K04440; EC 2.7.11.24]
  MAPK8 (118632456): mitogen-activated protein kinase 8 isoform X1 [K04440; EC 2.7.11.24]
  SOD2 (118621119): superoxide dismutase [Mn], mitochondrial [K04564; EC 1.15.1.1]
  PRKCA (118633872): protein kinase C alpha type isoform X1 [K02677; EC 2.7.11.13]
  POU2F3 (118627800): POU domain, class 2, transcription factor 3 [K09364]
  POU2F1 (118637466): POU domain, class 2, transcription factor 1 isoform X1 [K09364]
  POU2F2 (118639453): POU domain, class 2, transcription factor 2 [K09364]
  CD40 (118618725): tumor necrosis factor receptor superfamily member 5 isoform X1 [K03160]
  CD40LG (118636408): CD40 ligand [K03161]
  118643668: cytochrome P450 1A1 [K07408; EC 1.14.14.1]
  118627182: cytochrome P450 2J2 [K07418; EC 1.14.14.1, 1.14.14.73, 1.14.14.74, 1.14.14.75]
  AGER (118621128): advanced glycosylation end product-specific receptor [K19722]
  NOX1 (118635887): NADPH oxidase 1 isoform X1 [K08008]
  CYBB (118635805): cytochrome b-245 heavy chain [K21421; EC 1.-.-.-]
  NCF1 (118641800): neutrophil cytosol factor 1 [K08011]
  118638681: cytochrome b-245 light chain [K08009]
  NCF2 (118637429): neutrophil cytosol factor 2 [K08010]
  NCF4 (118624524): neutrophil cytosol factor 4 isoform X1 [K08012]
  RAC1 (118616519): ras-related C3 botulinum toxin substrate 1 [K04392]
  SRC (118618720): proto-oncogene tyrosine-protein kinase Src isoform X1 [K05704; EC 2.7.10.2]
  JAK2 (118629676): tyrosine-protein kinase JAK2 isoform X1 [K04447; EC 2.7.10.2]
  STAT3 (118634787): signal transducer and activator of transcription 3 isoform X1 [K04692]
  CDC42 (118626070): cell division control protein 42 homolog [K04393]
  118638912: LOW QUALITY PROTEIN: cell division control protein 42 homolog [K04393]
  MAP2K4 (118633861): dual specificity mitogen-activated protein kinase kinase 4 isoform X1 [K04430; EC 2.7.12.2]
  MAP2K7 (118615560): dual specificity mitogen-activated protein kinase kinase 7 isoform X1 [K04431; EC 2.7.12.2]
  FOS (118618599): proto-oncogene c-Fos [K04379]
  JUN (118627223): transcription factor AP-1 [K04448]
  118634634: C-C motif chemokine 2-like [K14624]
  ICAM1 (118615517): intercellular adhesion molecule 1 isoform X1 [K06490]
  118626319: C-X-C motif chemokine 15-like [K10030]
  118636257: interleukin-8-like [K10030]
  CXCL8 (118643469): interleukin-8 [K10030]
  MAP2K3 (118641294): dual specificity mitogen-activated protein kinase kinase 3 isoform X1 [K04432; EC 2.7.12.2]
  MAP2K6 (118634140): dual specificity mitogen-activated protein kinase kinase 6 isoform X1 [K04433; EC 2.7.12.2]
  MAPK12 (118641186): mitogen-activated protein kinase 12 [K04441; EC 2.7.11.24]
  MAPK11 (118641187): mitogen-activated protein kinase 11 [K04441; EC 2.7.11.24]
  MAPK13 (118621004): mitogen-activated protein kinase 13 [K04441; EC 2.7.11.24]
  MAPK14 (118621005): mitogen-activated protein kinase 14 isoform X1 [K04441; EC 2.7.11.24]
  HRAS (118643162): GTPase HRas isoform X1 [K02833]
  KRAS (118624619): GTPase KRas isoform X1 [K07827]
  NRAS (118637822): GTPase NRas [K07828]
  MAPK1 (118640210): mitogen-activated protein kinase 1 [K04371; EC 2.7.11.24]
  MAPK3 (118642307): mitogen-activated protein kinase 3 isoform X1 [K04371; EC 2.7.11.24]
  RELA (118628367): transcription factor p65 [K04735]
  NFKB1 (118624789): nuclear factor NF-kappa-B p105 subunit isoform X1 [K02580]
  118637866: E-selectin-like [K06494]
  118636936: selectin, platelet [K06496]
  VCAM1 (118637380): vascular cell adhesion protein 1 isoform X1 [K06527]
  118628226: stromelysin-1-like [K01394; EC 3.4.24.17]
  MMP9 (118618723): matrix metalloproteinase-9 [K01403; EC 3.4.24.35]
  FAS (118632575): tumor necrosis factor receptor superfamily member 6 [K04390]
  IL1B (118630740): interleukin-1 beta [K04519]
  IL6 (118620458): interleukin-6 isoform X1 [K05405]
  TNF (118621647): tumor necrosis factor [K03156]
  118617421: LOW QUALITY PROTEIN: 60 kDa heat shock protein [K04077; EC 5.6.1.7]
  118621630: LOW QUALITY PROTEIN: 60 kDa heat shock protein [K04077; EC 5.6.1.7]
  HSPD1 (118625121): 60 kDa heat shock protein, mitochondrial [K04077; EC 5.6.1.7]
  HSPA8 (118639973): heat shock cognate 71 kDa protein [K03283]
  HSPA1B (118621036): heat shock 70 kDa protein 1B [K03283]
  118621339: heat shock 70 kDa protein 1-like isoform X1 [K03283]
  HSPA1A (118621340): heat shock 70 kDa protein 1A [K03283]
  HSPA2 (118617402): heat shock-related 70 kDa protein 2 [K03283, K26598]
  HSPA4 (118644016): heat shock 70 kDa protein 4 isoform X1 [K09489]
  118627838: LOW QUALITY PROTEIN: heat shock protein HSP 90-beta-like [K04079]
  118634876: LOW QUALITY PROTEIN: heat shock protein HSP 90-beta-like [K04079]
  118635330: LOW QUALITY PROTEIN: heat shock protein HSP 90-beta-like [K04079]
  HSP90AB1 (118621022): heat shock protein HSP 90-beta [K04079]
  HSP90AA1 (118637063): heat shock protein HSP 90-alpha [K04079]
  118637778: LOW QUALITY PROTEIN: heat shock protein HSP 90-beta-like [K04079]
  HSP90B1 (118624183): endoplasmin [K09487]
  TLR2 (118616119): toll-like receptor 2 [K10159]
  LBP (118618447): LOW QUALITY PROTEIN: lipopolysaccharide-binding protein [K05399]
  118618911: lipopolysaccharide-binding protein-like [K05399]
  CD14 (118615605): monocyte differentiation antigen CD14 [K04391]
  LY96 (118631426): lymphocyte antigen 96 [K05400]
  TLR4 (118629497): toll-like receptor 4 isoform X1 [K10160]
  TIRAP (118640256): toll/interleukin-1 receptor domain-containing adapter protein [K05403]
  MYD88 (118633334): myeloid differentiation primary response protein MyD88 [K04729]
  IRAK4 (118624132): interleukin-1 receptor-associated kinase 4 isoform X1 [K04733; EC 2.7.11.1]
  IRAK1 (118636423): interleukin-1 receptor-associated kinase 1 [K04730; EC 2.7.11.1]
  TRAF6 (118628151): TNF receptor-associated factor 6 isoform X1 [K03175; EC 2.3.2.27]
  TAB1 (118623445): TGF-beta-activated kinase 1 and MAP3K7-binding protein 1 isoform X1 [K04403]
  TAB2 (118620813): TGF-beta-activated kinase 1 and MAP3K7-binding protein 2 [K04404]
  MAP3K7 (118621083): mitogen-activated protein kinase kinase kinase 7 isoform X1 [K04427; EC 2.7.11.25]
  CHUK (118632312): inhibitor of nuclear factor kappa-B kinase subunit alpha isoform X1 [K04467; EC 2.7.11.10]
  IKBKB (118622317): inhibitor of nuclear factor kappa-B kinase subunit beta isoform X1 [K07209; EC 2.7.11.10]
  IKBKG (118635619): NF-kappa-B essential modulator isoform X1 [K07210]
  NFKBIA (118617230): NF-kappa-B inhibitor alpha [K04734]
  TICAM2 (118642387): TIR domain-containing adapter molecule 2 [K05409]
  TICAM1 (118615402): TIR domain-containing adapter molecule 1 [K05842]
  TRAF3 (118633499): TNF receptor-associated factor 3 isoform X1 [K03174]
  MIB1 (118618172): E3 ubiquitin-protein ligase MIB1 isoform X1 [K10645; EC 2.3.2.27]
  MIB2 (118643432): E3 ubiquitin-protein ligase MIB2 isoform X1 [K10645; EC 2.3.2.27]
  TANK (118625233): TRAF family member-associated NF-kappa-B activator isoform X1 [K12650]
  IKBKE (118637482): inhibitor of nuclear factor kappa-B kinase subunit epsilon [K07211; EC 2.7.11.10]
  TBK1 (118624185): serine/threonine-protein kinase TBK1 isoform X1 [K05410; EC 2.7.11.10]
  IRF7 (118643167): interferon regulatory factor 7 isoform X1 [K09447]
  IRF3 (118639395): interferon regulatory factor 3 isoform X1 [K05411]
  118629333: interferon omega-1-like [K05414]
  118629850: interferon alpha-14-like [K05414]
  IFNB1 (118629329): interferon beta [K05415]
  CD36 (118619935): platelet glycoprotein 4 isoform X1 [K06259]
  PPARG (118633087): peroxisome proliferator-activated receptor gamma isoform X1 [K08530]
  RXRA (118629388): retinoic acid receptor RXR-alpha isoform X1 [K08524]
  RXRB (118621531): retinoic acid receptor RXR-beta isoform X1 [K08525]
  RXRG (118637300): retinoic acid receptor RXR-gamma [K08526]
  LYN (118631367): tyrosine-protein kinase Lyn isoform X1 [K05854; EC 2.7.10.2]
  PTK2 (118631501): focal adhesion kinase 1 isoform X1 [K05725; EC 2.7.10.2]
  VAV2 (118629384): guanine nucleotide exchange factor VAV2 [K05730]
  VAV1 (118643718): proto-oncogene vav isoform X1 [K05730]
  VAV3 (118637802): guanine nucleotide exchange factor VAV3 isoform X1 [K05730]
  TLR6 (118626267): toll-like receptor 6 [K10169]
  RAP1A (118637043): ras-related protein Rap-1A [K04353]
  RAP1B (118624733): ras-related protein Rap-1b [K07836]
  CCL5 (118634388): C-C motif chemokine 5 [K12499]
  118634314: C-C motif chemokine 3 [K05408]
  118634427: C-C motif chemokine 3 [K05408]
  118626364: growth-regulated protein homolog gamma-like [K05505]
  118643206: growth-regulated protein homolog [K05505]
  118643274: growth-regulated protein homolog gamma-like [K05505]
  IL12A (118617678): interleukin-12 subunit alpha [K05406]
  IL12B (118615760): interleukin-12 subunit beta [K05425]
  IL18 (118628149): interleukin-18 [K05482]
  HSPA5 (118629806): endoplasmic reticulum chaperone BiP [K09490; EC 5.6.1.10]
  ATF6 (118637539): cyclic AMP-dependent transcription factor ATF-6 alpha isoform X1 [K09054]
  DDIT3 (118623918): DNA damage-inducible transcript 3 protein [K04452]
  ERO1A (118630894): ERO1-like protein alpha [K10950; EC 1.8.4.-]
  ITPR1 (118632878): inositol 1,4,5-trisphosphate receptor type 1 isoform X1 [K04958]
  CAMK2B (118619531): calcium/calmodulin-dependent protein kinase type II subunit beta isoform X1 [K04515; EC 2.7.11.17]
  CAMK2A (118643618): calcium/calmodulin-dependent protein kinase type II subunit alpha isoform X1 [K04515; EC 2.7.11.17]
  CAMK2D (118615118): calcium/calmodulin-dependent protein kinase type II subunit delta isoform X1 [K04515; EC 2.7.11.17]
  CAMK2G (118632270): calcium/calmodulin-dependent protein kinase type II subunit gamma isoform X1 [K04515; EC 2.7.11.17]
  EIF2AK3 (118626254): eukaryotic translation initiation factor 2-alpha kinase 3 isoform X1 [K08860; EC 2.7.11.1]
  EIF2S1 (118619537): eukaryotic translation initiation factor 2 subunit 1 [K03237]
  ATF4 (118623538): cyclic AMP-dependent transcription factor ATF-4 [K04374]
  ERN1 (118633993): serine/threonine-protein kinase/endoribonuclease IRE1 isoform X1 [K08852; EC 2.7.11.1, 3.1.26.-]
  TRAF2 (118629846): TNF receptor-associated factor 2 isoform X1 [K03173; EC 2.3.2.27]
  MAP3K5 (118620900): mitogen-activated protein kinase kinase kinase 5 isoform X1 [K04426; EC 2.7.11.25]
  XBP1 (118640291): LOW QUALITY PROTEIN: X-box-binding protein 1 [K09027]
  ABCA1 (118629930): phospholipid-transporting ATPase ABCA1 isoform X1 [K05641]
  ABCG1 (118617877): ATP-binding cassette sub-family G member 1 isoform X1 [K05679]
  NFE2L2 (118625163): nuclear factor erythroid 2-related factor 2 isoform X1 [K05638]
  118642512: apoptosis-associated speck-like protein containing a CARD isoform X1 [K12799]
  118627674: caspase-1-like [K01370; EC 3.4.22.36]
  VLDLR (118629550): very low-density lipoprotein receptor isoform X1 [K20053]
  PDPK1 (118642806): 3-phosphoinositide-dependent protein kinase 1 isoform X1 [K06276; EC 2.7.11.1]
  GSK3B (118617870): glycogen synthase kinase-3 beta isoform X1 [K03083; EC 2.7.11.26]
  NFATC1 (118618649): nuclear factor of activated T-cells, cytoplasmic 1 isoform X1 [K04446]
  NFATC2 (118618225): nuclear factor of activated T-cells, cytoplasmic 2 isoform X1 [K17332]
  NFATC3 (118639385): nuclear factor of activated T-cells, cytoplasmic 3 isoform X1 [K17333]
  PLCB1 (118618293): 1-phosphatidylinositol 4,5-bisphosphate phosphodiesterase beta-1 [K05858; EC 3.1.4.11]
  PLCB4 (118618784): 1-phosphatidylinositol 4,5-bisphosphate phosphodiesterase beta-4 [K05858; EC 3.1.4.11]
  PLCB3 (118628278): 1-phosphatidylinositol 4,5-bisphosphate phosphodiesterase beta-3 [K05858; EC 3.1.4.11]
  PLCB2 (118632151): 1-phosphatidylinositol 4,5-bisphosphate phosphodiesterase beta-2 [K05858; EC 3.1.4.11]
  PLCG1 (118618299): 1-phosphatidylinositol 4,5-bisphosphate phosphodiesterase gamma-1 isoform X1 [K01116; EC 3.1.4.11]
  118640095: calmodulin-like [K02183]
  CALML4 (118640172): LOW QUALITY PROTEIN: calmodulin-like protein 4 [K02183]
  CALM1 (118617946): calmodulin-1 [K02183]
  118619605: calmodulin-1 [K02183]
  118627560: calmodulin-like [K02183]
  118628169: calmodulin-1-like [K02183]
  118636313: calmodulin-1-like [K02183]
  CALML6 (118643424): calmodulin-like protein 6 [K02183]
  CALM2 (118630484): calmodulin-2 [K02183]
  CALM3 (118638252): calmodulin-3 [K02183]
  118631897: calmodulin-like protein 3 [K02183]
  PPP3CA (118634685): serine/threonine-protein phosphatase 2B catalytic subunit alpha isoform isoform X1 [K04348; EC 3.1.3.16]
  PPP3CC (118643595): serine/threonine-protein phosphatase 2B catalytic subunit gamma isoform isoform X1 [K04348; EC 3.1.3.16]
  PPP3CB (118632179): serine/threonine-protein phosphatase 2B catalytic subunit beta isoform isoform X1 [K04348; EC 3.1.3.16]
  PPP3R1 (118630745): calcineurin subunit B type 1 isoform X1 [K06268]
  TNFSF10 (118617099): tumor necrosis factor ligand superfamily member 10 isoform X1 [K04721]
  118643808: LOW QUALITY PROTEIN: tumor necrosis factor receptor superfamily member 10B-like [K04722]
  TNFRSF1A (118623904): tumor necrosis factor receptor superfamily member 1A [K03158]
  FASLG (118637768): tumor necrosis factor ligand superfamily member 6 [K04389]
  CASP8 (118625346): caspase-8 [K04398; EC 3.4.22.61]
  BID (118624690): BH3-interacting domain death agonist isoform X1 [K04726]
  118620489: cytochrome c [K08738]
  118638529: cytochrome c-like [K08738]
  118615920: cytochrome c-like [K08738]
  APAF1 (118623170): apoptotic protease-activating factor 1 isoform X1 [K02084]
  CASP9 (118626427): caspase-9 isoform X1 [K04399; EC 3.4.22.62]
  CASP6 (118636997): caspase-6 isoform X1 [K04396; EC 3.4.22.59]
  CASP3 (118622705): caspase-3 isoform X1 [K02187; EC 3.4.22.56]
  CASP7 (118632454): caspase-7 isoform X1 [K04397; EC 3.4.22.60]
  TP53 (118634552): cellular tumor antigen p53 isoform X1 [K04451]

Compounds on the reference map, across all species:
Hydrogen peroxide; Calcium cation; Cholesterol; Lipopolysaccharide; Triacylglycerol; Superoxide; Phospholipid; D-myo-Inositol 1,4,5-trisphosphate; Cholesterol ester; Phosphatidylinositol-3,4,5-trisphosphate; [Protein]-N(epsilon)-(carboxymethyl)lysine; [Protein]-N(epsilon)-(carboxyethyl)lysine; [Protein]-pyrraline; [Protein]-pentosidine

The pathway described above: Lipid and atherosclerosis - Molossus molossus (Pallas's mastiff bat)
KEGG pathway mmf05417
Class: Human Diseases > Cardiovascular disease

Atherosclerosis is a chronic inflammatory disease marked by a narrowing of the arteries from lipid-rich plaques present within the walls of arterial blood vessels. It represents the root cause of the majority of cardiovascular diseases (CVDs) and their complications, including conditions such as coronary artery disease, myocardial infarction and stroke.  An elevated level of low density lipoprotein (LDL) cholesterol constitutes a major risk factor for genesis of atherosclerosis. LDL can accumulate within the blood vessel wall and undergo modification by oxidation. Oxidized LDL (oxLDL) leads to endothelial dysfunction leading to expression of adhesion molecules and recruitment of monocyte in subendothelial space. The monocytes proliferate, differentiate into macrophages, and take up the lipoproteins, forming cholesterol-engorged "foam cells." With the time, the foam cells die, leaving a 'necrotic core' of crystalline cholesterol and cell debris. Smooth muscle cells proliferate and migrate into the region, laying down a protective cap over the lesion. Lectin-like oxidized low-density lipoprotein receptor-1 (LOX-1), which mediates the recognition and internalization of oxLDL, is involved in all of these events critical in the pathogenesis of atherosclerosis.

Related pathways:
  Calcium signaling pathway; p53 signaling pathway; Protein processing in endoplasmic reticulum; PI3K-Akt signaling pathway; Apoptosis; Toll-like receptor signaling pathway; NOD-like receptor signaling pathway; TNF signaling pathway; Leukocyte transendothelial migration; Fat digestion and absorption; Cholesterol metabolism; Fluid shear stress and atherosclerosis
